Organism: Paracandidimonas soli. Proteins placed by automatic annotation (unreviewed entries).

Member: D-alanine--D-alanine ligase (EC 6.3.2.4). Genes: ddl (EV686_10627, A0A4R3V1U0)
  2 D-alanine + ATP = D-alanyl-D-alanine + ADP + phosphate + H(+) [RHEA:11224]
Member: UDP-N-acetylmuramate dehydrogenase (EC 1.3.1.98). Genes: murB (EV686_106126, A0A4R3V4L0)
  UDP-N-acetyl-alpha-D-muramate + NADP(+) = UDP-N-acetyl-3-O-(1-carboxyvinyl)-alpha-D-glucosamine + NADPH + H(+) [RHEA:12248]
Member: UDP-N-acetylmuramoyl-L-alanine--D-glutamate ligase (EC 6.3.2.9). Genes: murD (EV686_10623, A0A4R3V4A2)
  UDP-N-acetyl-alpha-D-muramoyl-L-alanine + D-glutamate + ATP = UDP-N-acetyl-alpha-D-muramoyl-L-alanyl-D-glutamate + ADP + phosphate + H(+) [RHEA:16429]
Member: UDP-N-acetylglucosamine 1-carboxyvinyltransferase (EC 2.5.1.7). Genes: murA (EV686_10778, A0A4R3UY22)
  phosphoenolpyruvate + UDP-N-acetyl-alpha-D-glucosamine = UDP-N-acetyl-3-O-(1-carboxyvinyl)-alpha-D-glucosamine + phosphate [RHEA:18681]
Member: UDP-N-acetylmuramate--L-alanine ligase (EC 6.3.2.8). Genes: murC (EV686_10626, A0A4R3V1W3)
  UDP-N-acetyl-alpha-D-muramate + L-alanine + ATP = UDP-N-acetyl-alpha-D-muramoyl-L-alanine + ADP + phosphate + H(+) [RHEA:23372]
Member: peptidoglycan glycosyltransferase (EC 2.4.99.28). Genes: ftsW (EV686_10624, A0A4R3UXW5), mrdB (EV686_10558, A0A4R3V4A8), mtgA (EV686_101300, A0A4R3VFQ4), EV686_101185 (A0A4R3VG66), EV686_102630 (A0A4R3VGD7)
  [GlcNAc-(1->4)-Mur2Ac(oyl-L-Ala-gamma-D-Glu-L-Lys-D-Ala-D-Ala)](n)-di-trans,octa-cis-undecaprenyl diphosphate + beta-D-GlcNAc-(1->4)-Mur2Ac(oyl-L-Ala-gamma-D-Glu-L-Lys-D-Ala-D-Ala)-di-trans,octa-cis-undecaprenyl diphosphate = [GlcNAc-(1->4)-Mur2Ac(oyl-L-Ala-gamma-D-Glu-L-Lys-D-Ala-D-Ala)](n+1)-di-trans,octa-cis-undecaprenyl diphosphate + di-trans,octa-cis-undecaprenyl diphosphate + H(+) [RHEA:23708]
Member: UDP-N-acetylmuramoyl-tripeptide--D-alanyl-D-alanine ligase (EC 6.3.2.10). Genes: murF (EV686_10621, A0A4R3V0Y3)
  D-alanyl-D-alanine + UDP-N-acetyl-alpha-D-muramoyl-L-alanyl-gamma-D-glutamyl-meso-2,6-diaminopimelate + ATP = UDP-N-acetyl-alpha-D-muramoyl-L-alanyl-gamma-D-glutamyl-meso-2,6-diaminopimeloyl-D-alanyl-D-alanine + ADP + phosphate + H(+) [RHEA:28374]
Member: phospho-N-acetylmuramoyl-pentapeptide-transferase (EC 2.7.8.13). Genes: mraY (EV686_10622, A0A4R3V1N9)
  UDP-N-acetyl-alpha-D-muramoyl-L-alanyl-gamma-D-glutamyl-meso-2,6-diaminopimeloyl-D-alanyl-D-alanine + di-trans,octa-cis-undecaprenyl phosphate = di-trans,octa-cis-undecaprenyl diphospho-N-acetyl-alpha-D-muramoyl-L-alanyl-D-glutamyl-meso-2,6-diaminopimeloyl-D-alanyl-D-alanine + UMP [RHEA:28386]
Member: undecaprenyldiphospho-muramoylpentapeptide beta-N-acetylglucosaminyltransferase (EC 2.4.1.227). Genes: murG (EV686_10625, A0A4R3UXX0)
  di-trans,octa-cis-undecaprenyl diphospho-N-acetyl-alpha-D-muramoyl-L-alanyl-D-glutamyl-meso-2,6-diaminopimeloyl-D-alanyl-D-alanine + UDP-N-acetyl-alpha-D-glucosamine = di-trans,octa-cis-undecaprenyl diphospho-[N-acetyl-alpha-D-glucosaminyl-(1->4)]-N-acetyl-alpha-D-muramoyl-L-alanyl-D-glutamyl-meso-2,6-diaminopimeloyl-D-alanyl-D-alanine + UDP + H(+) [RHEA:31227]
Other members. Genes: ftsI (EV686_10620, A0A4R3V138), mrdA (EV686_10557, A0A4R3V3V5), murJ (EV686_102346, A0A4R3VCR1), EV686_101285 (A0A4R3VGG2)

Pathway: peptidoglycan biosynthesis (cell wall biogenesis) in Paracandidimonas soli.
